beta-Alanine metabolism - Rubrobacter tropicus
KEGG pathway rub00410
Organism: Rubrobacter tropicus (Prokaryotes > Bacteria > Actinomycetota > Rubrobacter)
The steps and any description are KEGG's general ones. This genome's genes are matched to them by orthology.
Class: Metabolism > Metabolism of other amino acids

Reactions
* 3-Oxopropanoate => Acetyl-CoA. 3-Oxopropanoate + CoA + NAD+ <=> Acetyl-CoA + CO2 + NADH + H+ (R00705, EC 1.2.1.18, 1.2.1.27). Catalysed by malonate-semialdehyde dehydrogenase (acetylating) / methylmalonate-semialdehyde dehydrogenase: mmsA (GBA63_15120), mmsA (GBA63_18095).
* 3-Oxopropanoate => Acetyl-CoA. 3-Oxopropanoate + CoA + NADP+ <=> Acetyl-CoA + CO2 + NADPH + H+ (R00706, EC 1.2.1.18). Catalysed by malonate-semialdehyde dehydrogenase (acetylating) / methylmalonate-semialdehyde dehydrogenase: mmsA.
* beta-Alanine <=> 3-Oxopropanoate. beta-Alanine + 2-Oxoglutarate <=> 3-Oxopropanoate + L-Glutamate (R00908, EC 2.6.1.19). Catalysed by 4-aminobutyrate aminotransferase: GBA63_00515; 4-aminobutyrate aminotransferase / (S)-3-amino-2-methylpropionate transaminase / 5-aminovalerate transaminase: gabT (GBA63_16310).
* 5,6-Dihydrouracil <=> 3-Ureidopropionate. 5,6-Dihydrouracil + H2O <=> 3-Ureidopropionate (R02269, EC 3.5.2.2). Catalysed by dihydropyrimidinase: hydA (GBA63_00510).
* 3-Ureidopropionate <=> beta-Alanine. 3-Ureidopropionate + H2O <=> beta-Alanine + CO2 + Ammonia (R00905, EC 3.5.1.6). Catalysed by beta-ureidopropionase / N-carbamoyl-L-amino-acid hydrolase: GBA63_00520, GBA63_07215, GBA63_17605.
